# Secondary Metabolites: Trehalose Biosynthesis and Metabolism (SMP0446575)

Organism: Odoribacter laneus YIT 12061
Category: Metabolite Pathway / Metabolic
Propagated by homology from SMP0000984

## Description
Threhalose biosynthesis begins with an Alpha-D-glucose-1-phosphate interacting with an ATP through a glucose-1-phosphate adenylyltransferase resulting in the release of a pyrophosphate and an ADP-glucose. The latter compound interacts in a reversible reaction with an amylose through a glycogen synthase resulting in the release of an ADP and an amylose. Amylose then interacts in a reversible reaction with 1,4-α-glucan branching enzyme resulting in a glycogen Glycogen can also be produced by a reversible reaction with Amylose through a maltodextrin phosphorylase, releasing a phosphate and a glycogen. Glycogen is then transformed into trehalose through a glycogen debranching enzyme. Alpha Alpha Trehalose can be degraded by reacting with with a water molecule through a cytoplasmic trehalase resulting in the release of a Beta-D-glucose and an Alpha-D-glucose.phosphorylated resulting in a Beta-D-glucose 6-phosphate. This compound is phosphorylated and can then join glycolysis Alpha Alpha Trehalose can be degraded in the periplasmic space by reacting with with a water molecule through a periplasmic trehalase resulting in the release of a Beta-D-glucose and an Alpha-D-glucose. The beta-D-glucose can be transported into the cytosol through a PTS permease where it is phosphorylated resulting in a Beta-D-glucose 6-phosphate. This compound can then join glycolysis

## Reactions among these elements
1. Amylose => Glycogen; enzyme: 1,4-alpha-glucan branching enzyme
2. α-D-Glucose <=> β-D-Glucose

## Compounds and other labels in the diagram
2-C-methyl-D-erythritol 2,4-cyclodiphosphate synthase; Adenosine diphosphate; Adenosine triphosphate; ADP-glucose; Amylose; Fructose 1,6-bisphosphate; Glycogen; Hydrogen Ion; Magnesium; Phosphate; Protein; Pyridoxal 5'-phosphate; Pyrophosphate; Starch; Water; α,α-trehalose; α-D-Glucose; α-D-glucose-1-phosphate; β-D-Glucose; β-D-Glucose 6-phosphate